# Carbohydrate metabolism > sucrose metabolism > biosynthesis > cytosolic fructose-bisphosphate aldolase

Organism: Triticum aestivum
Source: MapMan bin assignment (PLAZA 5.0)

Genes assigned to this bin (10):
LOC123079989, LOC123079984, TraesCS3B03G1041200, LOC123157039, LOC123062806, LOC123062809, LOC123079991, LOC123148234, LOC123165514, LOC123071651

Identifier: 3.1.2.2
Parent bin: Carbohydrate metabolism > sucrose metabolism > biosynthesis
